DTDP-L-rhamnose biosynthesis in Rhodopseudomonas pseudopalustris

Class: Carbohydrate biosynthesis. Proteins placed by automatic annotation (unreviewed entries).

Member: dTDP-4-dehydrorhamnose 3,5-epimerase (EC 5.1.3.13). Genes: SAMN05444123_107132 (A0A1H8UME3)
  dTDP-4-dehydro-6-deoxy-alpha-D-glucose = dTDP-4-dehydro-beta-L-rhamnose [RHEA:16969]
Member: dTDP-4-dehydrorhamnose reductase (EC 1.1.1.133). Genes: SAMN05444123_107133 (A0A1H8ULY6)
  dTDP-beta-L-rhamnose + NADP(+) = dTDP-4-dehydro-beta-L-rhamnose + NADPH + H(+) [RHEA:21796]
